Organism: Paenibacillus rigui. Proteins placed by automatic annotation (unreviewed entries).

Sub-pathway: biotin from 7,8-diaminononanoate
Step 2 of 2: biotin synthase (EC 2.8.1.6). Genes: bioB (CF651_09850, A0A229USY2)
  (4R,5S)-dethiobiotin + (sulfur carrier)-SH + 2 reduced [2Fe-2S]-[ferredoxin] + 2 S-adenosyl-L-methionine = (sulfur carrier)-H + biotin + 2 5'-deoxyadenosine + 2 L-methionine + 2 oxidized [2Fe-2S]-[ferredoxin] [RHEA:22060]

Pathway: biotin biosynthesis (cofactor biosynthesis) in Paenibacillus rigui.
